Hfe effect on hepcidin production
Bos taurus pathway, WikiPathways WP3924
This pathway was inferred from Mus musculus pathway "Hfe effect on hepcidin production", WP3673 revision 87409, with a 88.0% conversion rate.
Classified as: regulatory pathway; iron homeostasis pathway

Hfe, the mouse equivalent of the human hemochromatosis gene, is known to promote expression of hepcidin, a gene product that inhibits iron absorption, but it is not fully clear how it does this, or at which point Hfe interacts with the cycle(Hfe could be acting on the interaction at points A,B, or C). Hfe, as well as Tmprss6, another gene product, are used in the regulation of systemic iron homeostasis. Evidence obtained from gene testing on mice seems to indicate that Hfe inhibits Tmprss6, which is known to be an inhibitor of Hjv, a gene product that augments BMP/SMAD signaling for the production of hepcidin. Alternatively, Hfe may promote Bmp/Smad signaling by HJV, or by promoting signaling at a point past where Tmprss6 inhibits HJV.

Interactions (the order is not curated; it follows the arrows of the diagram):
1. BMP6 leads to HJV
2. HJV -> (HAMP, SMAD7, ID1) (transcription/translation) (promoted by HFE)
3. HFE inhibits TMPRSS6
4. TMPRSS6 inhibits HJV
5. HFE leads to HJV

Genes and proteins (7): HFE, TMPRSS6, HJV, HAMP, BMP6, SMAD7, ID1

Diagram labels: Label
Notes on components:
- HAMP: Hepcidin. Inhibits iron absorbtion
References:
- Karin E. Finberg et al. (2011) Tmprss6 is a genetic modifier of the Hfe-hemochromatosis phenotype in mice NIH. PMID 21355094